Protein modification > targeting peptide maturation > plastid > plastidial protease (EGY)
Oryza sativa Japonica Group, MapMan bin assignment (MapMan store resource 541)

Identifier: 18.11.3.1
Parent bin: Protein modification > targeting peptide maturation > plastid

Genes assigned to this bin (2):
- LOC4334387 (probable zinc metalloprotease EGY1, chloroplastic)
- LOC4325486 (probable zinc metalloprotease EGY2, chloroplastic)
